A KEGG organism pathway
Organism: Oceanithermus profundus (Prokaryotes > Bacteria > Deinococcota > Oceanithermus)
The steps and any description are KEGG's general ones. This genome's genes are matched to them by orthology.

Genes:
Ocepr_0085: SSU ribosomal protein S1P [K02945]
Ocepr_1096: SSU ribosomal protein S2P [K02967]
Ocepr_1622: SSU ribosomal protein S3P [K02982]
Ocepr_1601: SSU ribosomal protein S4P [K02986]
Ocepr_1611: SSU ribosomal protein S5P [K02988]
Ocepr_0196: SSU ribosomal protein S6P [K02990]
Ocepr_1632: SSU ribosomal protein S7P [K02992]
Ocepr_1614: SSU ribosomal protein S8P [K02994]
Ocepr_0767: SSU ribosomal protein S9P [K02996]
Ocepr_1629: SSU ribosomal protein S10P [K02946]
Ocepr_1602: SSU ribosomal protein S11P [K02948]
Ocepr_1633: SSU ribosomal protein S12P [K02950]
Ocepr_1603: SSU ribosomal protein S13P [K02952]
Ocepr_1615: SSU ribosomal protein S14P [K02954]
Ocepr_1685: SSU ribosomal protein S15P [K02956]
Ocepr_1336: SSU ribosomal protein S16P [K02959]
Ocepr_1619: SSU ribosomal protein S17P [K02961]
Ocepr_0198: SSU ribosomal protein S18P [K02963]
Ocepr_1624: SSU ribosomal protein S19P [K02965]
Ocepr_0646: SSU ribosomal protein S20P [K02968]
Ocepr_0622: LSU ribosomal protein L1P [K02863]
Ocepr_1625: LSU ribosomal protein L2P [K02886]
Ocepr_1628: LSU ribosomal protein L3P [K02906]
Ocepr_1627: LSU ribosomal protein L4P [K02926]
Ocepr_1616: LSU ribosomal protein L5P [K02931]
Ocepr_1613: LSU ribosomal protein L6P [K02933]
Ocepr_0624: LSU ribosomal protein L12P [K02935]
Ocepr_0199: LSU ribosomal protein L9P [K02939]
Ocepr_0623: LSU ribosomal protein L10P [K02864]
Ocepr_0621: LSU ribosomal protein L11P [K02867]
Ocepr_0768: LSU ribosomal protein L13P [K02871]
Ocepr_1618: LSU ribosomal protein L14P [K02874]
Ocepr_1609: LSU ribosomal protein L15P [K02876]
Ocepr_1621: LSU ribosomal protein L16P [K02878]
Ocepr_1599: LSU ribosomal protein L17P [K02879]
Ocepr_1612: LSU ribosomal protein L18P [K02881]
Ocepr_1332: LSU ribosomal protein L19P [K02884]
Ocepr_2004: LSU ribosomal protein L20P [K02887]
Ocepr_0538: LSU ribosomal protein L21P [K02888]
Ocepr_1623: LSU ribosomal protein L22P [K02890]
Ocepr_1626: LSU ribosomal protein L23P [K02892]
Ocepr_1617: LSU ribosomal protein L24P [K02895]
Ocepr_1938: LSU ribosomal protein L25P [K02897]
Ocepr_0539: LSU ribosomal protein L27P [K02899]
Ocepr_2126: LSU ribosomal protein L28P [K02902]
Ocepr_1620: LSU ribosomal protein L29P [K02904]
Ocepr_1610: LSU ribosomal protein L30P [K02907]
Ocepr_0970: LSU ribosomal protein L31P [K02909]
Ocepr_1365: LSU ribosomal protein L32P [K02911]
Ocepr_0618: LSU ribosomal protein L33P [K02913]
Ocepr_0900: LSU ribosomal protein L34P [K02914]
Ocepr_2005: LSU ribosomal protein L35P [K02916]
Ocepr_1604: LSU ribosomal protein L36P [K02919]
Ocepr_R0003: 16S ribosomal RNA [K01977]
Ocepr_R0017: 16S ribosomal RNA [K01977]
Ocepr_R0044: 23S ribosomal RNA [K01980]
Ocepr_R0055: 23S ribosomal RNA [K01980]
Ocepr_R0043: 5S ribosomal RNA [K01985]
Ocepr_R0054: 5S ribosomal RNA [K01985]

This pathway is Ribosome - Oceanithermus profundus.
KEGG pathway opr03010
Class: Genetic Information Processing > Translation
